Organism: Microbacterium foliorum. Proteins placed by automatic annotation (unreviewed entries).

Member: pyridoxal 5'-phosphate synthase (glutamine hydrolyzing) (EC 4.3.3.6). Genes: pdxS (RN50_02715, A0A0F0K9L9)
  aldehydo-D-ribose 5-phosphate + D-glyceraldehyde 3-phosphate + L-glutamine = pyridoxal 5'-phosphate + L-glutamate + phosphate + 3 H2O + H(+) [RHEA:31507]
Member: pyridoxal 5'-phosphate synthase (glutamine hydrolyzing) (EC 4.3.3.6); glutaminase (EC 3.5.1.2). Genes: pdxT (RN50_02716, A0A0F0KB49)
  aldehydo-D-ribose 5-phosphate + D-glyceraldehyde 3-phosphate + L-glutamine = pyridoxal 5'-phosphate + L-glutamate + phosphate + 3 H2O + H(+) [RHEA:31507]
  L-glutamine + H2O = L-glutamate + NH4(+) [RHEA:15889]

Pathway: pyridoxal 5'-phosphate biosynthesis (cofactor biosynthesis) in Microbacterium foliorum.
